# RNA biosynthesis > RNA polymerase III-dependent transcription > TFIIIc transcription factor complex

Organism: Vaccinium macrocarpon
Source: MapMan bin assignment (PLAZA 5.0)

RNA biosynthesis > RNA polymerase III-dependent transcription > TFIIIc transcription factor complex > component TFC1/Tau95 (2):
vmacro06690, vmacro06691

RNA biosynthesis > RNA polymerase III-dependent transcription > TFIIIc transcription factor complex > component TFC2/YY1 (1):
vmacro01730

RNA biosynthesis > RNA polymerase III-dependent transcription > TFIIIc transcription factor complex > promotor-binding component TFC3 (5):
- vmacro15027
- vmacro15028
- vmacro15025
- vmacro15026
- vmacro15029

RNA biosynthesis > RNA polymerase III-dependent transcription > TFIIIc transcription factor complex > component TFC4/Tau131 (2):
vmacro00914 vmacro23125

RNA biosynthesis > RNA polymerase III-dependent transcription > TFIIIc transcription factor complex > component TFC7/Tau55 (1):
vmacro08610

Identifier: 15.4.4
Parent bin: RNA biosynthesis > RNA polymerase III-dependent transcription
Child terms with annotated genes: RNA biosynthesis > RNA polymerase III-dependent transcription > TFIIIc transcription factor complex > component TFC1/Tau95 (2); RNA biosynthesis > RNA polymerase III-dependent transcription > TFIIIc transcription factor complex > component TFC2/YY1 (1); RNA biosynthesis > RNA polymerase III-dependent transcription > TFIIIc transcription factor complex > promotor-binding component TFC3 (5); RNA biosynthesis > RNA polymerase III-dependent transcription > TFIIIc transcription factor complex > component TFC4/Tau131 (2); RNA biosynthesis > RNA polymerase III-dependent transcription > TFIIIc transcription factor complex > component TFC7/Tau55 (1)
